Iron-sulfur cluster biosynthesis in Xenorhabdus ishibashii

Class: Cofactor biosynthesis. Proteins placed by automatic annotation (unreviewed entries).

Member: cysteine desulfurase (EC 2.8.1.7). Genes: iscS (Xish_02494, A0A2D0KIM6)
  (sulfur carrier)-H + L-cysteine = (sulfur carrier)-SH + L-alanine [RHEA:43892]
